Organism: Salvia bowleyana
Source: MapMan bin assignment (PLAZA 5.0)

Genes assigned to this bin (1):
- SalBow7G2619

MapMan bin: Protein homeostasis > ubiquitin-proteasome system > 26S proteasome > regulation > regulatory protein (PTRE1)
Identifier: 19.2.5.3.1
Parent bin: Protein homeostasis > ubiquitin-proteasome system > 26S proteasome > regulation
